Organism: Prevotella amnii DNF00058. Proteins placed by automatic annotation (unreviewed entries).

Sub-pathway: D-glyceraldehyde 3-phosphate and glycerone phosphate from D-glucose
Step 2 of 4: glucose-6-phosphate isomerase (EC 5.3.1.9). Genes: pgi (HMPREF9302_08195, A0A096D137)
  alpha-D-glucose 6-phosphate = beta-D-fructose 6-phosphate [RHEA:11816]
Step 3 of 4: diphosphate--fructose-6-phosphate 1-phosphotransferase (EC 2.7.1.90). Genes: pfp (HMPREF9302_08480, A0A096AWH0)
  beta-D-fructose 6-phosphate + diphosphate = beta-D-fructose 1,6-bisphosphate + phosphate + H(+) [RHEA:13613]
Step 3 of 4: 6-phosphofructokinase (EC 2.7.1.11). Genes: pfkA (HMPREF9302_09260, A0A096AVX3)
  beta-D-fructose 6-phosphate + ATP = beta-D-fructose 1,6-bisphosphate + ADP + H(+) [RHEA:16109]

Sub-pathway: D-glyceraldehyde 3-phosphate from glycerone phosphate
Step 1 of 1: triose-phosphate isomerase (EC 5.3.1.1). Genes: tpiA (HMPREF9302_03145, A0A096B0T2)
  D-glyceraldehyde 3-phosphate = dihydroxyacetone phosphate [RHEA:18585]

Sub-pathway: pyruvate from D-glyceraldehyde 3-phosphate
Step 2 of 5: phosphoglycerate kinase (EC 2.7.2.3). Genes: pgk (HMPREF9302_09290, A0A096AW23)
  (2R)-3-phosphoglycerate + ATP = (2R)-3-phospho-glyceroyl phosphate + ADP [RHEA:14801]
Step 3 of 5: phosphoglycerate mutase (2,3-diphosphoglycerate-dependent) (EC 5.4.2.11); phosphoglycerate mutase (2,3-diphosphoglycerate-independent) (EC 5.4.2.12). Genes: gpmI (HMPREF9302_04695, A0A096AZ95)
  (2R)-2-phosphoglycerate = (2R)-3-phosphoglycerate [RHEA:15901]
Step 4 of 5: phosphopyruvate hydratase (EC 4.2.1.11). Genes: eno (HMPREF9302_03235, A0A096CCE7)
  (2R)-2-phosphoglycerate = phosphoenolpyruvate + H2O [RHEA:10164]
Step 5 of 5: pyruvate kinase (EC 2.7.1.40). Genes: HMPREF9302_05585 (A0A096AXQ7)
  pyruvate + ATP = phosphoenolpyruvate + ADP + H(+) [RHEA:18157]

Pathway: glycolysis (carbohydrate degradation) in Prevotella amnii DNF00058.
